Vesicle trafficking > ER export trafficking > vesicle tethering
Zostera marina, MapMan bin assignment (PLAZA 5.0)

Identifier: 22.1.3
Parent bin: Vesicle trafficking > ER export trafficking
Child terms with annotated genes: Vesicle trafficking > ER export trafficking > vesicle tethering > TRAPP-I tethering complex (5)

Vesicle trafficking > ER export trafficking > vesicle tethering > TRAPP-I tethering complex (5):
Zosma01g36830, Zosma01g39450, Zosma03g15750, Zosma05g07780, Zosma06g16170
